Organism: Runella slithyformis DSM 19594, genome GCF_000218895.1 (Bacteroidota); 11 of 11 orthologous groups of one pathway present.

- MurA, UDP-N-acetylglucosamine enolpyruvyl transferase (COG0766; EC 2.5.1.7): RUNSL_RS27100 (WP_041341845.1, 435 aa)
- MurB, UDP-N-acetylmuramate dehydrogenase (COG0812; 1.3.1.98): RUNSL_RS04805 (WP_013926716.1, 339 aa)
- MurC, UDP-N-acetylmuramate-alanine ligase (COG0773; EC 6.3.2.8): RUNSL_RS08765 (WP_013927517.1, 462 aa), RUNSL_RS18410 (WP_013929419.1, 453 aa)
- MurD, UDP-N-acetylmuramoylalanine-D-glutamate ligase (COG0771; EC 6.3.2.9): RUNSL_RS08780 (WP_013927520.1, 454 aa)
- MurE, UDP-N-acetylmuramyl tripeptide synthase (COG0769; EC 6.3.2.13): RUNSL_RS05080 (WP_013926770.1, 487 aa), RUNSL_RS20885 (WP_013929899.1, 878 aa)
- MurF, UDP-N-acetylmuramyl pentapeptide synthase (COG0770; EC 6.3.2.10): RUNSL_RS11050 (WP_013927963.1, 430 aa), RUNSL_RS20185 (WP_013929761.1, 832 aa)
- Rfe, UDP-N-acetylmuramyl pentapeptide phosphotransferase/UDP-N-acetylglucosamine-1-phosphate transferase (COG0472; EC 2.7.8.13): RUNSL_RS08705 (WP_041340454.1, 404 aa), RUNSL_RS13045 (WP_013928363.1, 404 aa)
- MurG, UDP-N-acetylglucosamine:LPS N-acetylglucosamine transferase (COG0707; EC 2.4.1.227): RUNSL_RS08770 (WP_013927518.1, 364 aa)
- MurI, Glutamate racemase (COG0796; EC 5.1.1.3): RUNSL_RS10105 (WP_013927770.1, 274 aa)
- DdlA, D-alanine-D-alanine ligase (COG1181; EC 6.3.2.4): RUNSL_RS15500 (WP_013928846.1, 556 aa), RUNSL_RS20885 (WP_013929899.1, 878 aa)
- Alr, Alanine racemase (COG0787; EC 5.1.1.1): RUNSL_RS20185 (WP_013929761.1, 832 aa)

Pathway or system: Mureine biosynthesis.
